Organism: Rattus norvegicus (translated from human by orthology)

Regulation collected from pathway and interaction resources:
1. Casp8 (Caspase-8) acts on [this gene product] [HINT, HPRD, HPRD-phos, SPIKE; PMID 15254227, 21183955, 9334338, 12668660, 17145710]
2. Binding partners, no direction known: A0A0G2K4S5 [BioGRID, HPRD, Lit-BM-17; PMID 17056546, 11163199, 19342655]; A0A8J8XB15 [BioGRID, HPRD, Lit-BM-17; PMID 17056546, 11163199, 19342655]; A0A8J8YPS9 [BioGRID, HPRD, Lit-BM-17; PMID 17056546, 11163199, 19342655]; App [HINT, HPRD, Lit-BM-17; PMID 12529377]; B2RZD1 [IntAct, Lit-BM-17; PMID 18555783]; Bcap29 [HINT, HPRD, IntAct, Lit-BM-17; PMID 19342655, 33961781, 35271311, 12886015, 30021884]; [this gene product] [HINT, HPRD, Lit-BM-17; PMID 19342655, 23967155, 11851433, 12886015, 10958671]; Canx [BioGRID, HPRD; PMID 11851433]; E9PTZ9 [BioGRID, HPRD, Lit-BM-17; PMID 17056546, 11163199, 19342655]; F1LQF2 [BioGRID, HPRD, Lit-BM-17; PMID 17056546, 11163199, 19342655]; Fis1 [HINT, IntAct; PMID 21183955]; Hacd2 [HPRD, Lit-BM-17, SPIKE; PMID 15024066, 17145710]; RT1-A2 [BioGRID, HPRD, Lit-BM-17; PMID 17056546, 11163199, 19342655]; RT1-CE11 [BioGRID, HPRD, Lit-BM-17; PMID 17056546, 11163199, 19342655]; Tram1 [IntAct, Lit-BM-17; PMID 18555783]

Target: Bcap31
Identifier: A0A0G2JXK2